Iron-sulfur cluster biosynthesis in Blastomyces percursus

Class: Cofactor biosynthesis. Proteins placed by automatic annotation (unreviewed entries).

Other members. Genes: ACJ73_07084 (A0A1J9R1T6)
